Organism: Oryza sativa Japonica Group
Source: MapMan bin assignment (MapMan store resource 541)

Genes assigned to this bin (1):
- p60137|psbl_orysj

MapMan bin: Photosynthesis > photophosphorylation > photosystem II > PS-II complex > component PsbL
Identifier: 1.1.1.2.6
Parent bin: Photosynthesis > photophosphorylation > photosystem II > PS-II complex
